L-phenylalanine degradation in Oryza glumipatula

Class: Amino-acid degradation. Proteins placed by automatic annotation (unreviewed entries).

Sub-pathway: acetoacetate and fumarate from L-phenylalanine
Step 4 of 6: homogentisate 1,2-dioxygenase (EC 1.13.11.5). Genes: OGLUM06G00100 (A0A0E0A3T8)
  homogentisate + O2 = 4-maleylacetoacetate + H(+) [RHEA:15449]
Step 6 of 6: fumarylacetoacetase (EC 3.7.1.2). Genes: OGLUM02G07400 (A0A0D9YNR3)
  4-fumarylacetoacetate + H2O = acetoacetate + fumarate + H(+) [RHEA:10244]
